Organism: Tsukamurella conjunctivitidis. Proteins placed by automatic annotation (unreviewed entries).

Member: phosphoenolpyruvate guanylyltransferase (EC 2.7.7.105). Genes: cofC (FK530_20650, A0A5C5RVL9)
  phosphoenolpyruvate + GTP + H(+) = enolpyruvoyl-2-diphospho-5'-guanosine + diphosphate [RHEA:30519]

Pathway: coenzyme F420 biosynthesis (cofactor biosynthesis) in Tsukamurella conjunctivitidis.
